L-serine biosynthesis in Mesosutterella multiformis

Class: Amino-acid biosynthesis. Proteins placed by automatic annotation (unreviewed entries).

Sub-pathway: L-serine from 3-phospho-D-glycerate
Step 2 of 3: phosphoserine transaminase (EC 2.6.1.52). Genes: serC (MESMUL_08890, A0A388SBE9)
  O-phospho-L-serine + 2-oxoglutarate = 3-phosphooxypyruvate + L-glutamate [RHEA:14329]
  4-(phosphooxy)-L-threonine + 2-oxoglutarate = (R)-3-hydroxy-2-oxo-4-phosphooxybutanoate + L-glutamate [RHEA:16573]
Step 3 of 3: phosphoserine phosphatase (EC 3.1.3.3). Genes: serB (MESMUL_15150, A0A388SFH5)
  O-phospho-D-serine + H2O = D-serine + phosphate [RHEA:24873]
  O-phospho-L-serine + H2O = L-serine + phosphate [RHEA:21208]
